Pathway: Various types of N-glycan biosynthesis - Myotis yumanensis (Yuma myotis)
KEGG pathway myum00513
Organism: Myotis yumanensis (Yuma myotis) (Eukaryotes > Animals > Mammals > Chiroptera)
Derived from the reference map by orthology, which does not show that the pathway is active here.
Class: Metabolism > Glycan biosynthesis and metabolism

[Reactions]
- (Glc)3 (GlcNAc)2 (Man)9 (PP-Dol)1 + Protein asparagine => Dolichyl diphosphate + (Glc)3 (GlcNAc)2 (Man)9 (Asn)1. Protein asparagine + G00008 <=> Dolichyl diphosphate + G00009 (R05976, EC 2.4.99.18). Catalysed by dolichyl-diphosphooligosaccharide---protein glycosyltransferase: STT3B (138992796), STT3A (138998044); dolichyl-diphosphooligosaccharide---protein glycosyltransferase subunit 1 (ribophorin I): RPN1 (139014062); dolichyl-diphosphooligosaccharide---protein glycosyltransferase subunit 2 (ribophorin II): RPN2 (139013871); dolichyl-diphosphooligosaccharide---protein glycosyltransferase subunit DAD1/OST2: DAD1 (139003950); dolichyl-diphosphooligosaccharide---protein glycosyltransferase subunit DDOST/WBP1: DDOST (139002953); dolichyl-diphosphooligosaccharide---protein glycosyltransferase subunit MAGT1/TUSC3: TUSC3 (139005948); oligosaccharyltransferase complex subunit OSTC: OSTC (139006106); transmembrane protein 258: TMEM258 (139017763); dolichyl-diphosphooligosaccharide--protein glycosyltransferase subunit KCP2: KRTCAP2 (138995940).
- (GlcNAc)2 (Man)9 (Asn)1 => (GlcNAc)2 (Man)8 (Asn)1. H2O + G00011 <=> D-Mannose + G10694 (R06722, EC 3.2.1.209). Catalysed by endoplasmic reticulum Man9GlcNAc2 1,2-alpha-mannosidase: MAN1B1 (139020593).
- (GlcNAc)2 (Man)8 (Asn)1 => (GlcNAc)2 (Man)5 (Asn)1. G10694 + 3 H2O <=> G00012 + 3 D-Mannose (R12479, EC 3.2.1.113). Catalysed by mannosyl-oligosaccharide alpha-1,2-mannosidase: MAN1A2 (138996193), MAN1C1 (139003017), MAN1A1 (139012131).
- (GlcNAc)2 (Man)5 (Asn)1 => (GlcNAc)3 (Man)5 (Asn)1. UDP-N-acetyl-D-glucosamine + G00012 <=> UDP + G00013 (R05983, EC 2.4.1.101). Catalysed by alpha-1,3-mannosyl-glycoprotein beta-1,2-N-acetylglucosaminyltransferase: MGAT1 (139011303).
- (GlcNAc)3 (Man)5 (Asn)1 => (GlcNAc)3 (Man)3 (Asn)1. G00013 + 2 H2O <=> G00014 + 2 alpha-D-Mannose (R05984, EC 3.2.1.114). Catalysed by alpha-mannosidase II: MAN2A2 (138998504), MAN2A1 (139008797).
- (GlcNAc)3 (Man)3 (Asn)1 => (GlcNAc)4 (Man)3 (Asn)1. UDP-N-acetyl-D-glucosamine + G00014 <=> UDP + G00015 (R05985, EC 2.4.1.143). Catalysed by alpha-1,6-mannosyl-glycoprotein beta-1,2-N-acetylglucosaminyltransferase: MGAT2 (139021196).
- (GlcNAc)4 (Man)3 (Asn)1 => Core fucose. GDP-L-fucose + G00015 <=> GDP + Core fucose (R05988, EC 2.4.1.68). Catalysed by glycoprotein 6-alpha-L-fucosyltransferase: FUT8 (139012373).
- Core fucose => (Gal)2 (GlcNAc)4 (LFuc)1 (Man)3 (Asn)1. 2 UDP-D-galactose + Core fucose <=> 2 UDP + G00017 (R05989, EC 2.4.1.38). Catalysed by beta-1,4-galactosyltransferase 1: B4GALT1 (139021120); beta-1,4-galactosyltransferase 2: B4GALT2 (139003278); beta-1,4-galactosyltransferase 3: B4GALT3 (138996443), 139000333.
- (GlcNAc)3 (Man)3 (Asn)1 => (GlcNAc)3 (LFuc)1 (Man)3 (Asn)1. GDP-L-fucose + G00014 <=> GDP + G10770 (R09319, EC 2.4.1.68). Catalysed by glycoprotein 6-alpha-L-fucosyltransferase: FUT8.
- (Gal)1 (GlcNAc)3 (LFuc)1 (Man)3 (Asn)1 => (Gal)1 (GlcNAc)2 (LFuc)1 (Man)3 (Asn)1. G13057 + H2O <=> N-Acetyl-D-glucosamine + G13058 (R09323, EC 3.2.1.52). Catalysed by hexosaminidase: HEXD (138994771).
- UDP-N-acetyl-D-glucosamine + N-Acetyl-D-glucosaminyldiphosphodolichol <=> UDP + N,N'-Chitobiosyldiphosphodolichol (R05970, EC 2.4.1.141). Catalysed by beta-1,4-N-acetylglucosaminyltransferase: ALG14 (138995345).
- GDP-D-mannose + N,N'-Chitobiosyldiphosphodolichol <=> GDP + G00003 (R05972, EC 2.4.1.142). Catalysed by beta-1,4-mannosyltransferase: ALG1 (139009077).
- GDP-D-mannose + G00003 <=> GDP + G00004 (R05973, EC 2.4.1.132). Catalysed by alpha-1,3/alpha-1,6-mannosyltransferase: ALG2 (139020970).
- UDP-N-acetyl-D-glucosamine + G00015 <=> UDP + G00020 (R05987, EC 2.4.1.145). Catalysed by alpha-1,3-mannosylglycoprotein beta-1,4-N-acetylglucosaminyltransferase A/B: MGAT4D (139010583), MGAT4B (139011294), MGAT4A (139020160).
- G00005 + GDP-D-mannose <=> G10526 + GDP (R06127, EC 2.4.1.131). Catalysed by alpha-1,2-mannosyltransferase: ALG11 (139006652).
- G10526 + GDP-D-mannose <=> G00006 + GDP (R06128, EC 2.4.1.131). Catalysed by alpha-1,2-mannosyltransferase: ALG11.
- GDP-D-mannose + G00004 <=> GDP + G00005 (R06238, EC 2.4.1.257). Catalysed by alpha-1,3/alpha-1,6-mannosyltransferase: ALG2.
- Dolichyl phosphate D-mannose + G00006 <=> Dolichyl phosphate + G10595 (R06258, EC 2.4.1.258). Catalysed by alpha-1,3-mannosyltransferase: ALG3 (139004048).
- Dolichyl phosphate D-mannose + G10596 <=> Dolichyl phosphate + G10597 (R06260, EC 2.4.1.260). Catalysed by alpha-1,6-mannosyltransferase: ALG12 (139005822).
- Dolichyl phosphate D-mannose + G10597 <=> Dolichyl phosphate + G00007 (R06261, EC 2.4.1.261). Catalysed by alpha-1,2-mannosyltransferase: ALG9 (139017525).

[Interactions and regulation (reference wiring, genes placed by orthology)]
- MAN1B1 is linked to MAN1A2/MAN1C1/MAN1A1 (relation type not given).
- MAN1A2/MAN1C1/MAN1A1 is linked to MGAT1 (relation type not given).
- MGAT1 is linked to MAN2A2/MAN2A1 (relation type not given).
- MAN2A2/MAN2A1 is linked to MGAT2 (relation type not given).

[Other genes on the map]
- ST3GAL3 (139003282): N-acetyllactosaminide alpha-2,3-sialyltransferase (sialyltransferase 6) [K00781; EC 2.4.3.6]
- B4GALNT3 (139006809): beta-1,4-N-acetylgalactosaminyltransferase 3 [K09656; EC 2.4.1.244]
- B4GALNT4 (139017656): beta-1,4-N-acetylgalactosaminyltransferase 4 [K09657; EC 2.4.1.244]
- CHST8 (138996824): carbohydrate 4-sulfotransferase 8 [K09672; EC 2.8.2.-]
- CHST9 (139014245): carbohydrate 4-sulfotransferase 9 [K09673; EC 2.8.2.-]
- HEXB (139008673): hexosaminidase [K12373; EC 3.2.1.52]
- HEXA (139020848): hexosaminidase [K12373; EC 3.2.1.52]
- 138999114: alpha-1,3-mannosylglycoprotein beta-1,4-N-acetylglucosaminyltransferase C [K13748; EC 2.4.1.201, 2.4.1.145]
- MGAT4C (139005315): alpha-1,3-mannosylglycoprotein beta-1,4-N-acetylglucosaminyltransferase C [K13748; EC 2.4.1.201, 2.4.1.145]

[Modules complete in this genome]
- N-glycosylation by oligosaccharyltransferase (M00072)
